One subsystem of EMBL GEMs Acinetobacter boissieri ANC 4422, a genome-scale metabolic model of Acinetobacter boissieri ANC 4422: 39 reactions and 32 genes.
The model file names no subsystems; reactions are grouped by the subsystem or pathway that their identifiers have in BiGG, VMH, KEGG or MetaCyc, so a group may be only a fragment of its pathway.

1. Chloride transport out via proton antiport (2:1) (periplasm)
   H+ [cytosol] + 2 Chloride [periplasm] => 2 Chloride [cytosol] + H+ [periplasm]

2. Copper transport in via permease (no H+)
   Cu2+ [periplasm] => Cu2+ [cytosol]
   Genes: WP_092746678.1

3. FMNH2-dependent monooxygenase, EC 1.14.14.5
   Reduced FMN + Isethionic acid + O2 => FMN + Glycolaldehyde + H+ + H2O + Sulfite  (cytosol)
   Genes: WP_092747545.1

4. FMNH2-dependent monooxygenase (methanesulfonate), EC 1.14.14.5
   Reduced FMN + Methanesulfonate + O2 => Formaldehyde + FMN + H+ + H2O + Sulfite  (cytosol)
   Genes: WP_092747545.1

5. FMNH2-dependent monooxygenase (ethanesulfonate)
   Ethanesulfonate + Reduced FMN + O2 => Acetaldehyde + FMN + H+ + H2O + Sulfite  (cytosol)
   Genes: WP_092747545.1

6. FMNH2-dependent monooxygenase (butanesulfonate), EC 1.14.14.5
   Butanesulfonate + Reduced FMN + O2 => Butanal + FMN + H+ + H2O + Sulfite  (cytosol)
   Genes: WP_092747545.1

7. FMNH2-dependent monooxygenase (sulfoacetate)
   Reduced FMN + O2 + Sulfoacetate => FMN + Glyoxylate + H+ + H2O + Sulfite  (cytosol)
   Genes: WP_092747545.1

8. Iron (II) transport via ABC system (periplasm)
   ATP [cytosol] + H2O [cytosol] + Fe2+ [periplasm] => ADP [cytosol] + Fe2+ [cytosol] + H+ [cytosol] + Phosphate [cytosol]
   Genes: WP_092747150.1

9. Iron (+2) transport in via permease (no H+)
   Fe2+ [periplasm] => Fe2+ [cytosol]
   Genes: WP_092746678.1

10. Iron (III) transport via ABC system (periplasm to cytoplasm), EC 3.6.3.30
   ATP [cytosol] + H2O [cytosol] + Fe3+ [periplasm] => ADP [cytosol] + Fe3+ [cytosol] + H+ [cytosol] + Phosphate [cytosol]
   Genes: WP_092748671.1 and WP_092748673.1 and WP_092748763.1

11. Fe-enterobactin transport via ABC system (periplasm), EC 3.6.3.34
   ATP [cytosol] + H2O [cytosol] + Fe-enterobactin [periplasm] => ADP [cytosol] + Fe-enterobactin [cytosol] + H+ [cytosol] + Phosphate [cytosol]

12. Fe-enterobactin reduction (Fe(III)-unloading)
   FADH2 + 2 Fe-enterobactin => 2 Enterochelin + FAD + 2 Fe2+ + 2 H+  (cytosol)

13. Enterochelin transport (secretion periplasm)
   Enterochelin [periplasm] + H+ [periplasm] => H+ [cytosol] + Enterochelin [extracellular space]
   Genes: WP_092749145.1

14. Magnesium (+2) transport in via diffusion
   Magnesium [periplasm] => Magnesium [cytosol]
   Genes: WP_092749884.1

15. Magnesium (Mg+2) ABC transporter (ubtake, periplasm), EC 3.6.3.2
   ATP [cytosol] + H2O [cytosol] + Magnesium [periplasm] => ADP [cytosol] + H+ [cytosol] + Magnesium [cytosol] + Phosphate [cytosol]
   Genes: WP_092746790.1 or WP_092746791.1

16. Molybdate transport via ABC system (periplasm), EC 3.6.3.29
   ATP [cytosol] + H2O [cytosol] + Molybdate [periplasm] => ADP [cytosol] + H+ [cytosol] + Molybdate [cytosol] + Phosphate [cytosol]
   Genes: (WP_092749153.1 and WP_092749155.1 and WP_092749318.1) or (WP_092747049.1 and WP_092747111.1 and WP_092747112.1 and WP_092747113.1)

17. Sodium transport out via proton antiport (cytoplasm to periplasm)
   Sodium [cytosol] + H+ [periplasm] => H+ [cytosol] + Sodium [periplasm]
   Genes: WP_092748623.1

18. Ammonia reversible transport (periplasm)
   Ammonium [periplasm] <=> Ammonium [cytosol]
   Genes: WP_092748300.1 (can also be spontaneous)

19. Phosphate reversible transport via symport (periplasm)
   H+ [periplasm] + Phosphate [periplasm] <=> H+ [cytosol] + Phosphate [cytosol]
   Genes: WP_092749042.1

20. Salmochelin S4 Fe III transport via ABC system periplasm
   ATP [cytosol] + H2O [cytosol] + Salmochelin-S4-Fe-III [periplasm] => ADP [cytosol] + H+ [cytosol] + Phosphate [cytosol] + Salmochelin-S4-Fe-III [cytosol]

21. Salmochelin S4 Fe III reduction Fe III unloading
   Reduced FMN + 2 Salmochelin-S4-Fe-III => 2 Fe2+ + FMN + 2 H+ + 2 Salmochelin-S4  (cytosol)

22. Salmochelin S4 transport secretion periplasm
   H+ [periplasm] + Salmochelin-S4 [periplasm] => H+ [cytosol] + Salmochelin-S4 [extracellular space]

23. Sulfate transport via ABC system (periplasm), EC 3.6.3.25
   ATP [cytosol] + H2O [cytosol] + Sulfate [periplasm] => ADP [cytosol] + H+ [cytosol] + Phosphate [cytosol] + Sulfate [cytosol]
   Genes: (WP_092749153.1 and WP_092749155.1 and WP_092749318.1) or (WP_092747049.1 and WP_092747111.1 and WP_092747112.1 and WP_092747113.1) or (WP_092747109.1 and WP_092747111.1 and WP_092747112.1 and WP_092747113.1)

24. Thiosulfate transport via ABC system (periplasm), EC 3.6.3.25
   ATP [cytosol] + H2O [cytosol] + Thiosulfate [periplasm] => ADP [cytosol] + H+ [cytosol] + Phosphate [cytosol] + Thiosulfate [cytosol]
   Genes: (WP_092747049.1 and WP_092747111.1 and WP_092747112.1 and WP_092747113.1) or (WP_092747109.1 and WP_092747111.1 and WP_092747112.1 and WP_092747113.1)

25. Cadmium (Cd+2) transport out via proton antiport (periplasm)
   Cadmium [cytosol] + H+ [periplasm] => H+ [cytosol] + Cadmium [periplasm]
   Genes: WP_092746638.1 or WP_092746669.1

26. Cadmium (+2) transport in via permease (no H+)
   Cadmium [periplasm] => Cadmium [cytosol]
   Genes: WP_092746678.1

27. Cobalt (Co+2) transport out via proton antiport (periplasm)
   Co2+ [cytosol] + H+ [periplasm] => H+ [cytosol] + Co2+ [periplasm]
   Genes: WP_092746638.1 or WP_092746669.1

28. Cobalt transport in via permease (no H+)
   Co2+ [periplasm] => Co2+ [cytosol]
   Genes: WP_092746678.1 or WP_092749884.1

29. Potassium ABC transporter (periplasm), EC 3.6.3.12
   ATP [cytosol] + H2O [cytosol] + Potassium [periplasm] => ADP [cytosol] + H+ [cytosol] + Potassium [cytosol] + Phosphate [cytosol]
   Genes: WP_092749388.1 and WP_092749390.1 and WP_092749392.1

30. Potassium transport out via proton antiport (periplasm)
   Potassium [cytosol] + H+ [periplasm] => H+ [cytosol] + Potassium [periplasm]
   Genes: WP_092746375.1 or WP_092748623.1 or WP_092748755.1

31. Potassium transport in via proton symport (periplasm)
   H+ [periplasm] + Potassium [periplasm] => H+ [cytosol] + Potassium [cytosol]
   Genes: WP_092749565.1

32. Manganese (Mn+2) transport out via proton antiport (periplasm)
   Mn2+ [cytosol] + H+ [periplasm] => H+ [cytosol] + Mn2+ [periplasm]
   Genes: WP_092746638.1 or WP_092746669.1

33. Manganese transport in via permease (no H+)
   Mn2+ [periplasm] => Mn2+ [cytosol]
   Genes: WP_092746678.1

34. Nickle (Ni+2) transport out via proton antiport (periplasm)
   Nickel [cytosol] + H+ [periplasm] => H+ [cytosol] + Nickel [periplasm]
   Genes: WP_092746638.1 or WP_092746669.1

35. Nickel (+2) transport in via permease (no H+)
   Nickel [periplasm] => Nickel [cytosol]
   Genes: WP_092749884.1

36. Nickel transport via ABC system (uptake, periplasm), EC 3.6.3.24
   ATP [cytosol] + H2O [cytosol] + Nickel [periplasm] => ADP [cytosol] + H+ [cytosol] + Nickel [cytosol] + Phosphate [cytosol]
   Genes: WP_092746791.1

37. Zinc (Zn+2) transport out via proton antiport (periplasm)
   Zinc [cytosol] + H+ [periplasm] => H+ [cytosol] + Zinc [periplasm]
   Genes: WP_092746638.1 or WP_092746669.1

38. Zinc transport in via permease (no H+)
   Zinc [periplasm] => Zinc [cytosol]
   Genes: WP_092746678.1

39. Zinc (Zn+2) transport via ABC system (periplasm), EC 3.6.3.5
   ATP [cytosol] + H2O [cytosol] + Zinc [periplasm] => ADP [cytosol] + H+ [cytosol] + Phosphate [cytosol] + Zinc [cytosol]
   Genes: WP_092749553.1 and WP_092749557.1 and WP_092749559.1

Genes: WP_092746638.1, WP_092746669.1, WP_092746678.1, WP_092749884.1, WP_092747545.1, WP_092747150.1, WP_092748671.1, WP_092748673.1, WP_092748763.1, WP_092749145.1, WP_092749388.1, WP_092749390.1, WP_092749392.1, WP_092749565.1, WP_092746375.1, WP_092748623.1, WP_092748755.1, WP_092746790.1, WP_092746791.1, WP_092749153.1, WP_092749155.1, WP_092749318.1, WP_092747049.1, WP_092747111.1, WP_092747112.1, WP_092747113.1, WP_092748300.1, WP_092749042.1, WP_092747109.1, WP_092749553.1, WP_092749557.1, WP_092749559.1

Subsystem: Inorganic Ion Transport and Metabolism